Benzoate degradation - Rhodothermaceae bacterium RA
KEGG pathway rbar00362
Organism: Rhodothermaceae bacterium RA (Prokaryotes > Bacteria > Rhodothermota > unclassified Rhodothermaceae)
The steps and any description are KEGG's general ones. This genome's genes are matched to them by orthology.
Class: Metabolism > Xenobiotics biodegradation and metabolism

## Reactions
- 3-Oxoadipyl-CoA => Succinyl-CoA + Acetyl-CoA. Succinyl-CoA + Acetyl-CoA <=> CoA + 3-Oxoadipyl-CoA (R00829, EC 2.3.1.16). Catalysed by acetyl-CoA acyltransferase: AWN76_005865.
- 2-Carboxy-2,5-dihydro-5-oxofuran-2-acetate <=> 2-Oxo-2,3-dihydrofuran-5-acetate. 2-Carboxy-2,5-dihydro-5-oxofuran-2-acetate <=> 2-Oxo-2,3-dihydrofuran-5-acetate + CO2 (R03470, EC 4.1.1.44). Catalysed by 4-carboxymuconolactone decarboxylase: AWN76_001695.
- 3-Hydroxypimeloyl-CoA => 3-Oxopimeloyl-CoA. 3-Hydroxypimeloyl-CoA + NAD+ <=> 3-Oxopimeloyl-CoA + NADH + H+ (R05305, EC 1.1.1.35). Catalysed by 3-hydroxyacyl-CoA dehydrogenase: AWN76_005870.
- 3-Oxopimeloyl-CoA => Glutaryl-CoA. 3-Oxopimeloyl-CoA + CoA <=> Glutaryl-CoA + Acetyl-CoA (R05586, EC 2.3.1.16). Catalysed by acetyl-CoA acyltransferase: AWN76_005865.
- Glutaryl-CoA => Crotonoyl-CoA. Glutaryl-CoA + Electron-transferring flavoprotein <=> Crotonoyl-CoA + Reduced electron-transferring flavoprotein + CO2 (R02488, EC 1.3.8.6). Catalysed by glutaryl-CoA dehydrogenase: AWN76_004370, AWN76_005875.
- Acetoacetyl-CoA => Acetyl-CoA. 2 Acetyl-CoA <=> CoA + Acetoacetyl-CoA (R00238, EC 2.3.1.16, 2.3.1.9). Catalysed by acetyl-CoA C-acetyltransferase: AWN76_006195; acetyl-CoA acyltransferase: AWN76_005865.
